TRNA-queuosine biosynthesis in Hyphomonas johnsonii MHS-2

Class: tRNA modification. Proteins placed by automatic annotation (unreviewed entries).

Member: preQ1 synthase (EC 1.7.1.13). Genes: queF (HJO_02150, A0A059FTZ7)
  7-aminomethyl-7-carbaguanine + 2 NADP(+) = 7-cyano-7-carbaguanine + 2 NADPH + 3 H(+) [RHEA:13409]
Member: tRNA-guanosine(34) preQ1 transglycosylase (EC 2.4.2.29). Genes: tgt (HJO_01165, A0A059FTK9)
  7-aminomethyl-7-carbaguanine + guanosine(34) in tRNA = 7-aminomethyl-7-carbaguanosine(34) in tRNA + guanine [RHEA:24104]
Member: epoxyqueuosine reductase (EC 1.17.99.6). Genes: queG (HJO_06912, A0A059FPT3)
  epoxyqueuosine(34) in tRNA + AH2 = queuosine(34) in tRNA + A + H2O [RHEA:32159]
